# Adipocytokine signaling pathway - Pogoniulus pusillus (red-fronted tinkerbird)
KEGG pathway ppus04920
Organism: Pogoniulus pusillus (red-fronted tinkerbird) (Eukaryotes > Animals > Birds > other Telluraves)
Derived from the reference map by orthology, which does not show that the pathway is active here.
Only part of this genome's gene assignments is listed here.
Class: Organismal Systems > Endocrine system

Increased adipocyte volume and number are positively correlated with leptin production, and negatively correlated with production of adiponectin. Leptin is an important regulator of energy intake and metabolic rate primarily by acting at hypothalamic nuclei. Leptin exerts its anorectic effects by modulating the levels of neuropeptides such as NPY, AGRP, and alpha-MSH. This leptin action is through the JAK kinase, STAT3 phosphorylation, and nuclear transcriptional effect. Adiponectin lowers plasma glucose and FFAs. These effects are partly accounted for by adiponectin-induced AMPK activation, which in turn stimulates skeletal muscle fatty acid oxidation and glucose uptake. Furthermore, activation of AMPK by adiponectin suppresses endogenous glucose production, concomitantly with inhibition of PEPCK and G6Pase expression. The proinflammatory cytokine TNFalpha has been implicated as a link between obesity and insulin resistance. TNFalpha interferes with early steps of insulin signaling. Several data have shown that TNFalpha inhibits IRS1 tyrosine phosphorylation by promoting its serine phosphorylation. Among the serine/threonine kinases activated by TNFalpha, JNK, mTOR and IKK have been shown to be involved in this phosphorylation.

[Interactions and regulation (reference wiring, genes placed by orthology)]
- 135175363 [TNFRSF1A] activates TRADD.
- MTOR inhibits IRS1/IRS2/IRS4.
- NFKB1 dissociates from NFKBIA.
- NFKB1 induces expression of SOCS3.
- SOCS3 inhibits IRS1/IRS2/IRS4, LEPR and JAK2.
- LEPR activates JAK2.
- LEPR indirectly activates PPARA and STK11.
- JAK2 activates STAT3 and PTPN11/135190477 [PTPN11] by phosphorylation.
- STAT3 induces expression of SOCS3, POMC and CPT1B/135186272 [CPT1A].
- STAT3 represses expression of PPARGC1A, AGRP and NPY.
- CPT1B/135186272 [CPT1A] is linked to ACSL5 group (ACSL5, ACSL1, ACSL3, ACSL4, ACSL6, ACSBG1, ACSBG2) via Acyl-CoA.
- ACSL5 group is linked to Fatty acid (relation type not given).
- PPARA induces expression of CPT1B/135186272 [CPT1A].
- PPARA is linked to Long-chain fatty acid (relation type not given).
- STK11 activates PRKAA2 group (PRKAA2, PRKAA1, PRKAB2, PRKAB1, PRKAG2, PRKAG3) by phosphorylation.
- PRKAA2 group indirectly activates SLC2A1.
- PRKAA2 group indirectly inhibits PCK1 and G6PC2/G6PC1/G6PC3.
- PRKAA2 group inhibits ACACB by phosphorylation.
- ACACB is linked to CPT1B/135186272 [CPT1A] via Malonyl-CoA.
- PRKCQ activates CHUK/IKBKB and MAPK8/MAPK10/MAPK9.
- PRKCQ is linked to Diacylglycerol (relation type not given).
- MAPK8/MAPK10/MAPK9 inhibits IRS1/IRS2/IRS4 by phosphorylation.
- CHUK/IKBKB phosphorylates NFKBIA.
- CHUK/IKBKB inhibits IRS1/IRS2/IRS4 by phosphorylation.
- AKT3/AKT1 is linked to N-Acylsphingosine (relation type not given).
- CD36 is linked to Fatty acid (relation type not given).
- 135175159 [LEP] activates LEPR.
- ADIPOQ activates ADIPOR2/ADIPOR1.
- ADIPOR2/ADIPOR1 indirectly activates PPARA.
- ADIPOR2/ADIPOR1 binds APPL1.
- Calcium cation activates CAMKK2.
- CAMKK2 activates PRKAA2 group by phosphorylation.
- RXRA/RXRG is linked to 9-cis-Retinoic acid (relation type not given).

[Genes]
- G6PC2 (135186106): glucose-6-phosphatase [K01084; EC 3.1.3.9]
- G6PC1 (135191630): glucose-6-phosphatase [K01084; EC 3.1.3.9]
- G6PC3 (135191938): glucose-6-phosphatase [K01084; EC 3.1.3.9]
- PCK1 (135188157): phosphoenolpyruvate carboxykinase (GTP) [K01596; EC 4.1.1.32]
- ACSL5 (135175925): long-chain-fatty-acid---CoA ligase [K01897; EC 6.2.1.3]
- ACSL1 (135178247): long-chain-fatty-acid---CoA ligase [K01897; EC 6.2.1.3]
- ACSL3 (135180405): long-chain-fatty-acid---CoA ligase [K01897; EC 6.2.1.3]
- ACSL4 (135184005): long-chain-fatty-acid---CoA ligase [K01897; EC 6.2.1.3]
- ACSL6 (135185120): long-chain-fatty-acid---CoA ligase [K01897; EC 6.2.1.3]
- ACACB (135188633): acetyl-CoA carboxylase / biotin carboxylase 2 [K01946; EC 6.4.1.2, 6.3.4.14, 2.1.3.15]
- NFKB1 (135177986): nuclear factor NF-kappa-B p105 subunit [K02580]
- 135175363: tumor necrosis factor receptor superfamily member 1A [K03158]
- TRADD (135184569): tumor necrosis factor receptor type 1-associated DEATH domain protein [K03171]
- MAPK8 (135176115): mitogen-activated protein kinase 8/9/10 (c-Jun N-terminal kinase) [K04440; EC 2.7.11.24]
- MAPK10 (135178601): mitogen-activated protein kinase 8/9/10 (c-Jun N-terminal kinase) [K04440; EC 2.7.11.24]
- MAPK9 (135185397): mitogen-activated protein kinase 8/9/10 (c-Jun N-terminal kinase) [K04440; EC 2.7.11.24]
- JAK2 (135193032): Janus kinase 2 [K04447; EC 2.7.10.2]
- AKT3 (135183535): RAC serine/threonine-protein kinase [K04456; EC 2.7.11.1]
- AKT1 (135185586): RAC serine/threonine-protein kinase [K04456; EC 2.7.11.1]
- CHUK (135176170): inhibitor of nuclear factor kappa-B kinase subunit alpha [K04467; EC 2.7.11.10]
- STAT3 (135191732): signal transducer and activator of transcription 3 [K04692]
- SOCS3 (135179696): suppressor of cytokine signaling 3 [K04696]
- NFKBIA (135178226): NF-kappa-B inhibitor alpha [K04734]
- LEPR (135177453): leptin receptor isoform X1 [K05062]
- TNFRSF1B (135190633): tumor necrosis factor receptor superfamily member 1B [K05141]
- POMC (135177169): pro-opiomelanocortin [K05228]
- AGRP (135184243): agouti related protein [K05231]
- NPY (135187901): pro-neuropeptide Y [K05232]
- 135175159: leptin [K05424]
- CD36 (135175138): CD36 antigen [K06259]
- IRS2 (135175522): insulin receptor substrate 2 [K07187]
- IRS4 (135184009): insulin receptor substrate 2 [K07187]
- PRKAA2 (135177250): 5'-AMP-activated protein kinase, catalytic alpha subunit [K07198; EC 2.7.11.31]
- PRKAA1 (135193188): 5'-AMP-activated protein kinase, catalytic alpha subunit [K07198; EC 2.7.11.31]
- PRKAB2 (135177363): 5'-AMP-activated protein kinase, regulatory beta subunit [K07199]
- PRKAB1 (135189080): 5'-AMP-activated protein kinase, regulatory beta subunit [K07199]
- PRKAG2 (135185747): 5'-AMP-activated protein kinase, regulatory gamma subunit [K07200]
- PRKAG3 (135186890): 5'-AMP-activated protein kinase, regulatory gamma subunit [K07200]
- PPARGC1A (135179480): alpha peroxisome proliferator-activated receptor gamma coactivator 1-alpha [K07202]
- MTOR (135190568): serine/threonine-protein kinase mTOR [K07203; EC 2.7.11.1]
- IKBKB (135192473): inhibitor of nuclear factor kappa-B kinase subunit beta [K07209; EC 2.7.11.10]
- PTPN11 (135189039): tyrosine-protein phosphatase non-receptor type 11 [K07293; EC 3.1.3.48]
- 135190477: tyrosine-protein phosphatase non-receptor type 11 [K07293; EC 3.1.3.48]
- PPARA (135174768): peroxisome proliferator-activated receptor alpha [K07294]
- ADIPOQ (135187055): adiponectin [K07296]
- ADIPOR2 (135182023): adiponectin receptor [K07297]
- ADIPOR1 (135191566): adiponectin receptor [K07297]
- STK11 (135192098): serine/threonine-protein kinase 11 [K07298; EC 2.7.11.1]
- SLC2A1 (135190372): MFS transporter, SP family, solute carrier family 2 (facilitated glucose transporter), member 1 [K07299]
- CAMKK2 (135188897): calcium/calmodulin-dependent protein kinase kinase 2 [K07359; EC 2.7.11.17]
- RXRA (135190091): retinoid X receptor alpha [K08524]
- RXRG (135177780): retinoid X receptor gamma [K08526]
- APPL1 (135182525): DCC-interacting protein 13 alpha [K08733]
- 135186272: carnitine O-palmitoyltransferase 1, liver isoform [K08765; EC 2.3.1.21]
- ACSBG1 (135182855): long-chain-fatty-acid---CoA ligase [K15013; EC 6.2.1.3]
- ACSBG2 (135192181): long-chain-fatty-acid---CoA ligase [K15013; EC 6.2.1.3]
- IRS1 (135180415): insulin receptor substrate 1 [K16172]
- PRKCQ (135174963): novel protein kinase C theta type [K18052; EC 2.7.11.13]
- CPT1B (135174785): carnitine O-palmitoyltransferase 1, muscle isoform [K19523; EC 2.3.1.21]
